Organism: Devosia elaeis. Proteins placed by automatic annotation (unreviewed entries).

Sub-pathway: dTMP from thymine
Step 1 of 2: thymidine phosphorylase (EC 2.4.2.4); pyrimidine-nucleoside phosphorylase (EC 2.4.2.2). Genes: deoA (A3840_07235, A0A178HZL3)
  thymidine + phosphate = 2-deoxy-alpha-D-ribose 1-phosphate + thymine [RHEA:16037]

Pathway: dTMP biosynthesis via salvage pathway (pyrimidine metabolism) in Devosia elaeis.
